A KEGG organism pathway
Organism: Capnocytophaga gingivalis (Prokaryotes > Bacteria > Bacteroidota > Capnocytophaga)
Projected from a reference pathway through KEGG orthologs, so not all of it need apply to this organism.

Reaction sequence 1 (genes listed for only part of it)
Step 1: Nitrate <=> Nitrite. Reaction R00798. No gene is listed for this step.
Step 2: Nitrite => Nitric oxide. Nitric oxide + H2O + Ferricytochrome c <=> Nitrite + Ferrocytochrome c + H+ (R00783, EC 1.7.2.1). Catalysed by nitrite reductase (NO-forming): nirK (CGC50_01910). Alternatively: Nitric oxide + H2O + Oxidized azurin <=> Nitrite + Reduced azurin + H+ (R00785, EC 1.7.2.1). Catalysed by nitrite reductase (NO-forming): nirK.
Step 3: Nitric oxide => Nitrous oxide. Reaction R00294. No gene is listed for this step.
Step 4: Nitrous oxide => Nitrogen. Nitrogen + 2 Ferricytochrome c + H2O <=> Nitrous oxide + 2 Ferrocytochrome c + 2 H+ (R02804, EC 1.7.2.4). Catalysed by nitrous-oxide reductase: CGC50_05240.

Further reactions
  Nitrite => Ammonia. Ammonia + 2 H2O + 6 Ferricytochrome c <=> Nitrite + 6 Ferrocytochrome c + 6 H+ (R05712, EC 1.7.2.2). Catalysed by nitrite reductase (cytochrome c-552): CGC50_13105; cytochrome c nitrite reductase small subunit: nrfH (CGC50_13100).
  Ammonia => L-Glutamine. ATP + L-Glutamate + Ammonia <=> ADP + Orthophosphate + L-Glutamine (R00253, EC 6.3.1.2). Catalysed by glutamine synthetase: CGC50_06695.
  L-Glutamate <=> Ammonia. L-Glutamate + NADP+ + H2O <=> 2-Oxoglutarate + Ammonia + NADPH + H+ (R00248, EC 1.4.1.4). Catalysed by glutamate dehydrogenase (NADP+): CGC50_06145.
  CO2 => HCO3-. HCO3- + H+ <=> CO2 + H2O (R10092, EC 4.2.1.1). Catalysed by carbonic anhydrase: CGC50_08455.

Compounds on the reference map, across all species
Oxygen; CO2; Ammonia; L-Glutamate; Formate; L-Glutamine; Nitrite; Carbamoyl phosphate; Hydroxylamine; Nitrate; HCO3-; Formamide; Nitric oxide; Nitrogen; Nitrile; Nitrous oxide; Cyanate; Carbamate; Hydrazine; Nitroalkane

The pathway described above: Nitrogen metabolism - Capnocytophaga gingivalis
KEGG pathway cgh00910
Class: Metabolism > Energy metabolism

The biological process of the nitrogen cycle is a complex interplay among different microorganisms catalyzing different reactions, where nitrogen is found in various oxidation states ranging from +5 in nitrate to -3 in ammonia. The core nitrogen cycle involves four reduction pathways and two oxidation pathways. Nitrogen fixation is the process of reducing atmospheric molecular nitrogen to ammonia, a biologically useful reduced form incorporated into amino acids and other vital compounds. The ability of fixing atmospheric nitrogen by the nitrogenase enzyme complex is present in restricted prokaryotes (diazotrophs). The other reduction pathways are assimilatory nitrate reduction and dissimilatory nitrate reduction both for conversion to ammonia, and denitrification. Denitrification is a respiration in which nitrate or nitrite is reduced as a terminal electron acceptor under low oxygen or anoxic conditions, producing gaseous nitrogen compounds (N2, NO and N2O) to the atmosphere. The two oxidation pathways are nitrification and anaerobic ammonium oxidation (anammox). Nitrification is the oxidation of ammonia (NH3) with oxygen into nitrite followed by the oxidation of nitrite into nitrate. The first step is performed by ammonia-oxidizing microorganisms (e.g., Nitrosomonas and Nitrosococcus) and the second step by nitrite-oxidizing microorganisms (e.g., Nitrobacter). Anammox is a biochemical process of oxidizing ammonium (NH4+) into dinitrogen gas (N2) using nitrite as an electron acceptor. It occurs in the anammoxosome, a membrane bound compartment inside the cytoplasm, of anammox bacteria (e.g., Planctomycetes).

Related pathways
  Arginine biosynthesis; Alanine, aspartate and glutamate metabolism; Cyanoamino acid metabolism; Glyoxylate and dicarboxylate metabolism; Methane metabolism; Other carbon fixation pathways
